Organism: Beta vulgaris
Source: MapMan bin assignment (PLAZA 5.0)

Genes assigned to this bin (1):
- EL10Ac9g23021

MapMan bin: RNA biosynthesis > RNA polymerase II-dependent transcription > transcription elongation > SPT4-SPT5 transcription elongation complex > component SPT4
Identifier: 15.3.5.3.1
Parent bin: RNA biosynthesis > RNA polymerase II-dependent transcription > transcription elongation > SPT4-SPT5 transcription elongation complex
